Type III secretion system in Psychrosphaera aestuarii PSC101

Genome GCF_017948405.1 (Gammaproteobacteria); 7 of 37 orthologous groups present.

- FlgN, Flagellar biosynthesis/type III secretory pathway chaperone FlgN (COG3418): J9318_RS10410 (WP_210559864.1, 145 aa)
- MltE, Lytic murein transglycosylase or regulatory protein (may contain LysM/invasin domain), includes type III secretion system proteins IagB/IpgF/YsaH (COG0741): J9318_RS01340 (WP_210560724.1, 647 aa), J9318_RS09045 (WP_210559617.1, 542 aa)
- SctL, Flagellar biosynthesis/Type III secretion system stator protein FliH/YscL/OrgB/HrpE, SctL family (COG1317): J9318_RS05760 (WP_210562099.1, 319 aa)
- SctN, Flagellar biosynthesis/Type III secretion system ATPase FliI/YscN/InvC/EscN, SctN family (COG1157): J9318_RS05765 (WP_210562100.1, 441 aa)
- SctQ, Flagellar biosynthesis/Type III secretion system protein FliN/YscQ/SpaO/HrcQ, SctQ family (COG1886): J9318_RS05790 (WP_210562105.1, 128 aa)
- YlqH, Type III secretion system substrate exporter, FlhB-like (COG2257): J9318_RS10130 (WP_210559809.1, 89 aa)
- YopM, Type III secretion system effector YopM, contains leucine-rich repeats (COG4886): J9318_RS06715 (WP_210562267.1, 243 aa)
Not found in this genome: LcrH (COG6021), LcrQ (COG6030), SctA (COG6009), SctB (COG6010), SctD (COG6011), SctE (COG5613), SctF (COG6012), SctG (COG3126), SctI (COG6013), SctJ (COG4669), SctK (COG6014), SctO (COG6015), SctP (COG6016), SctR (COG4790), SctS (COG4794), SctT (COG4791), SctU (COG4792), SctV (COG4789), SctW (COG6017), SycN (COG6023), TyeA (COG6024), YopE (COG6025), YopH (COG5599), YopP (COG6026), YopR (COG6028), YopT (COG6029), YscB (COG6020), YscE (COG6019), YscG (COG6018), YscX (COG6022)
